Organism: Rattus norvegicus (translated from human by orthology)

Regulation collected from pathway and interaction resources:
- Phosphorylation at Ser568 by Lrrk2 [PhosphoSite]

Target: Dnajc6
Identifier: D4A0I5